Pathway: Amino sugar and nucleotide sugar metabolism - Nocardioides daphniae
KEGG pathway ndp00520
Organism: Nocardioides daphniae (Prokaryotes > Bacteria > Actinomycetota > Nocardioides)
Genes are placed on KEGG's reference pathway by orthology. The organism may not use every step.
Class: Metabolism > Glycan biosynthesis and metabolism

[UDP-GlcNAc biosynthesis, prokaryotes, Fru-6P => UDP-GlcNAc (module M00909, complete in this genome)]
1) D-Fructose 6-phosphate => D-Glucosamine 6-phosphate. L-Glutamine + D-Fructose 6-phosphate <=> L-Glutamate + D-Glucosamine 6-phosphate (R00768, EC 2.6.1.16). Catalysed by glutamine---fructose-6-phosphate transaminase (isomerizing): glmS (E2C04_13735).
2) D-Glucosamine 6-phosphate <=> alpha-D-Glucosamine 1-phosphate. alpha-D-Glucosamine 1-phosphate <=> D-Glucosamine 6-phosphate (R02060, EC 5.4.2.10). Catalysed by phosphoglucosamine mutase: E2C04_13745.
3) alpha-D-Glucosamine 1-phosphate => N-Acetyl-alpha-D-glucosamine 1-phosphate. Acetyl-CoA + alpha-D-Glucosamine 1-phosphate <=> CoA + N-Acetyl-alpha-D-glucosamine 1-phosphate (R05332, EC 2.3.1.157). Catalysed by bifunctional UDP-N-acetylglucosamine pyrophosphorylase / glucosamine-1-phosphate N-acetyltransferase: glmU (E2C04_03815).
4) N-Acetyl-alpha-D-glucosamine 1-phosphate => UDP-N-acetyl-alpha-D-glucosamine. UTP + N-Acetyl-alpha-D-glucosamine 1-phosphate <=> Diphosphate + UDP-N-acetyl-alpha-D-glucosamine (R00416, EC 2.7.7.23). Catalysed by bifunctional UDP-N-acetylglucosamine pyrophosphorylase / glucosamine-1-phosphate N-acetyltransferase: glmU.

[GDP-Man biosynthesis, Fru-6P => GDP-Man (module M01000, complete in this genome)]
1) D-Fructose 6-phosphate <=> D-Mannose 6-phosphate. D-Mannose 6-phosphate <=> D-Fructose 6-phosphate (R00772, EC 5.3.1.8). Catalysed by mannose-6-phosphate isomerase: E2C04_02830.
2) D-Mannose 6-phosphate <=> D-Mannose 1-phosphate (R01818, EC 5.4.2.8). Catalysed by phosphomannomutase: E2C04_12825.
3) D-Mannose 1-phosphate <=> GDP-mannose. GTP + D-Mannose 1-phosphate <=> Diphosphate + GDP-mannose (R00885, EC 2.7.7.13). Catalysed by mannose-1-phosphate guanylyltransferase: E2C04_12875.

[UDP-Galf biosynthesis, UDP-Glc => UDP-Galf (module M01004, complete in this genome)]
1) UDP-glucose <=> UDP-alpha-D-galactose (R00291, EC 5.1.3.2). Catalysed by UDP-glucose 4-epimerase: galE (E2C04_02870), E2C04_15645.
2) UDP-alpha-D-galactose <=> UDP-alpha-D-galactofuranose (R00505, EC 5.4.99.9). Catalysed by UDP-galactopyranose mutase: glf (E2C04_12910).

[UDP-Glc biosynthesis, Glc => UDP-Glc (module M00549, partly present)]
1) alpha-D-Glucose => alpha-D-Glucose 6-phosphate. ATP + alpha-D-Glucose <=> ADP + alpha-D-Glucose 6-phosphate (R01786, EC 2.7.1.2). Catalysed by glucokinase: E2C04_06755. Alternatively: Polyphosphate + alpha-D-Glucose <=> Polyphosphate + alpha-D-Glucose 6-phosphate (R02189, EC 2.7.1.63). Catalysed by polyphosphate glucokinase: E2C04_00855.
2) alpha-D-Glucose 6-phosphate <=> D-Glucose 1-phosphate. Reaction R00959. No gene is listed for this step.
3) D-Glucose 1-phosphate <=> UDP-glucose. UTP + D-Glucose 1-phosphate <=> Diphosphate + UDP-glucose (R00289, EC 2.7.7.9). Catalysed by UTP--glucose-1-phosphate uridylyltransferase: E2C04_14715.

[Further reactions]
* UDP-glucose => UDP-glucuronate. UDP-glucose + H2O + 2 NAD+ <=> UDP-glucuronate + 2 NADH + 2 H+ (R00286, EC 1.1.1.22). Catalysed by UDPglucose 6-dehydrogenase: E2C04_01240.
* alpha-D-Galactose => alpha-D-Galactose 1-phosphate. ATP + alpha-D-Galactose <=> ADP + alpha-D-Galactose 1-phosphate (R01092, EC 2.7.1.6). Catalysed by galactokinase: E2C04_08915.
* Chitin => N-Acetyl-D-glucosamine. Chitin + H2O <=> N-Acetyl-D-glucosamine + Chitin (R01206, EC 3.2.1.14). Catalysed by chitinase: E2C04_14390.
* Chitin => Chitobiose. Chitin + H2O <=> Chitobiose + Chitin (R02334, EC 3.2.1.14). Catalysed by chitinase: E2C04_14390.
* alpha-D-Glucose 6-phosphate <=> beta-D-Fructose 6-phosphate (R02740, EC 5.3.1.9). Catalysed by glucose-6-phosphate isomerase: E2C04_08690.
* alpha-D-Glucose 6-phosphate <=> D-Fructose 6-phosphate (R13199, EC 5.3.1.9). Catalysed by glucose-6-phosphate isomerase: E2C04_08690.
* UDP-L-arabinose <=> UDP-L-arabinofuranose (R09009, EC 5.4.99.9). Catalysed by UDP-galactopyranose mutase: glf.

[Other genes on the map]
* E2C04_02750: NAD-dependent epimerase/dehydratase family protein [K15894; EC 4.2.1.115]
* E2C04_02860: GDP-mannose 4,6-dehydratase [K01711; EC 4.2.1.47]
* gmd (E2C04_02865): GDP-mannose 4,6-dehydratase [K01711; EC 4.2.1.47]

[Modules complete in this genome]
* UDP-GlcNAc biosynthesis, prokaryotes, Fru-6P => UDP-GlcNAc (M00909)
* UDP-Galf biosynthesis, UDP-Glc => UDP-Galf (M01004)
* GDP-Man biosynthesis, Fru-6P => GDP-Man (M01000)
